GMP biosynthesis in Gallibacterium genomosp. 2

Class: Purine metabolism. Proteins placed by automatic annotation (unreviewed entries).

Sub-pathway: GMP from XMP (L-Gln route)
Step 1 of 1: GMP synthase (glutamine-hydrolyzing) (EC 6.3.5.2). Genes: guaA (P375_07300, A0A0A2XKZ7)
  XMP + L-glutamine + ATP + H2O = GMP + L-glutamate + AMP + diphosphate + 2 H(+) [RHEA:11680]
